EMBL GEMs Bacillus koreensis DSM 16467: Methionine Metabolism
Organism: Bacillus koreensis DSM 16467
18 reactions and 15 genes.
The model file names no subsystems; reactions are grouped by the subsystem or pathway that their identifiers have in BiGG, VMH, KEGG or MetaCyc, so a group may be only a fragment of its pathway.

- O2 + 1 2 dihydroxy 3 keto 5 methylthiopentene => Formate + 2-keto-4-methylthiobutyrate in the cytosol. 1 2 dihydroxy 3 keto 5 methylthiopentene dioxygenase  2 keto 4 methylthiobutyrate, encoded by WP_053399651.1.
- Acetyl-CoA + L-Homoserine <=> Coenzyme A + O Acetyl L homoserine in the cytosol. Homoserine O trans acetylase (EC 2.3.1.31), encoded by WP_053399948.1 or WP_053403528.1.
- Hydrogen sulfide + O Acetyl L homoserine => Acetate + H+ + L-Homocysteine in the cytosol. O acetylhomoserine  thiol  lyase (EC 2.5.1.49), encoded by WP_053402036.1 or WP_053403528.1.
- S-Adenosyl-L-methionine + L-Homocysteine => S-Adenosyl-L-homocysteine + H+ + L-Methionine in the cytosol. Homocysteine S-methyltransferase (EC 2.1.1.10), encoded by WP_053402017.1.
- S-Adenosyl-L-homocysteine + H2O => Adenine + S-Ribosyl-L-homocysteine in the cytosol. S-adenosylhomocysteine nucleosidase (EC 3.2.2.9), encoded by WP_053402034.1.
- S-Ribosyl-L-homocysteine => 4,5-dihydroxy-2,3-pentanedione + L-Homocysteine in the cytosol. S-ribosylhomocysteine cleavage enzyme (EC 4.4.1.21), encoded by WP_053400761.1.
- 4,5-dihydroxy-2,3-pentanedione => H2O + 4-hydroxy-5-methyl-3(2H)-furanone in the cytosol. 4,5-dihydroxy-2,3-pentanedione cyclization (spontaneous), spontaneous (no gene).
- 5-Methyltetrahydrofolate + L-Homocysteine => H+ + L-Methionine + 5,6,7,8-Tetrahydrofolate in the cytosol. Methionine synthase (EC 2.1.1.13), encoded by WP_053399695.1 or WP_053400431.1 or WP_053403095.1.
- ATP + H2O + L-Methionine => S-Adenosyl-L-methionine + Phosphate + Diphosphate in the cytosol. Methionine adenosyltransferase (EC 2.5.1.6), encoded by WP_053400771.1.
- S-Adenosyl-L-methionine + Cytosine <=> S-Adenosyl-L-homocysteine + H+ + 5-Methylcytosine in the cytosol. Cytosine 5 methyltransferase (EC 2.1.1.37), no gene assigned.
- H2O + L-Methionine => 2-Oxobutanoate + Ammonium + Methanethiol in the cytosol. Methionine g lyase (EC 4.4.1.11), encoded by WP_053403093.1.
- L-Cysteine + O Acetyl L homoserine => Acetate + L-Cystathionine + H+ in the cytosol. Metb1 (EC 2.5.1.48), encoded by WP_053402036.1.
- L-Cystathionine + H2O => 2-Oxobutanoate + L-Cysteine + Ammonium in the cytosol. Cystathionine g lyase (EC 4.4.1.1), encoded by WP_053399821.1.
- L-Cysteine + O-Succinyl-L-homoserine => L-Cystathionine + H+ + Succinate in the cytosol. O-succinylhomoserine lyase (L-cysteine) (EC 2.5.1.48), encoded by WP_053402036.1 or WP_053403528.1.
- L-Cystathionine + H2O => L-Homocysteine + Ammonium + Pyruvate in the cytosol. Cystathionine b-lyase (EC 4.4.1.8), encoded by WP_053399821.1 or WP_053400237.1 or WP_083446389.1.
- L-Homoserine + Succinyl-CoA => Coenzyme A + O-Succinyl-L-homoserine in the cytosol. Homoserine O-succinyltransferase (EC 2.3.1.46), encoded by WP_053399948.1.
- Hydrogen sulfide + O-Succinyl-L-homoserine => H+ + L-Homocysteine + Succinate in the cytosol. O-succinylhomoserine lyase (H2S) (EC 2.5.1.48), encoded by WP_053402036.1 or WP_053403528.1.
- H2O + O-Succinyl-L-homoserine => 2-Oxobutanoate + H+ + Ammonium + Succinate in the cytosol. O succinylhomoserine lyase  elimination   reversible (EC 4.2.99.9), encoded by WP_053402036.1.